# Citrate cycle (TCA cycle) - Humisphaera borealis
KEGG pathway hbs00020
Organism: Humisphaera borealis (Prokaryotes > Bacteria > Planctomycetota > Humisphaera)
Genes are placed on KEGG's reference pathway by orthology. The organism may not use every step.
Class: Metabolism > Carbohydrate metabolism

The citrate cycle (TCA cycle, Krebs cycle) is an important aerobic pathway for the final steps of the oxidation of carbohydrates and fatty acids. The cycle starts with acetyl-CoA, the activated form of acetate, derived from glycolysis and pyruvate oxidation for carbohydrates and from beta oxidation of fatty acids. The two-carbon acetyl group in acetyl-CoA is transferred to the four-carbon compound of oxaloacetate to form the six-carbon compound of citrate. In a series of reactions two carbons in citrate are oxidized to CO2 and the reaction pathway supplies NADH for use in the oxidative phosphorylation and other metabolic processes. The pathway also supplies important precursor metabolites including 2-oxoglutarate. At the end of the cycle the remaining four-carbon part is transformed back to oxaloacetate. According to the genome sequence data, many organisms seem to lack genes for the full cycle, but contain genes for specific segments.

## Citrate cycle (TCA cycle, Krebs cycle) (module M00009, complete in this genome)
Step 1: Acetyl-CoA + Oxaloacetate <=> Citrate. Citrate + CoA <=> Acetyl-CoA + H2O + Oxaloacetate (R00351, EC 2.3.3.1). Catalysed by citrate synthase: IPV69_10150.
Step 2: Citrate <=> Isocitrate. Citrate <=> cis-Aconitate + H2O (R01325, EC 4.2.1.3). Catalysed by aconitate hydratase: acnA (IPV69_00950). Then: Isocitrate <=> cis-Aconitate + H2O (R01900, EC 4.2.1.3). Catalysed by aconitate hydratase: acnA. Alternatively: Citrate <=> Isocitrate (R01324, EC 4.2.1.3). Catalysed by aconitate hydratase: acnA.
Step 3: Isocitrate => 2-Oxoglutarate. Isocitrate + NADP+ <=> Oxalosuccinate + NADPH + H+ (R01899, EC 1.1.1.42). Catalysed by isocitrate dehydrogenase: icd (IPV69_21210). Then: Oxalosuccinate <=> 2-Oxoglutarate + CO2 (R00268, EC 1.1.1.42). Catalysed by isocitrate dehydrogenase: icd. Alternatively: Isocitrate + NADP+ <=> 2-Oxoglutarate + CO2 + NADPH + H+ (R00267, EC 1.1.1.42). Catalysed by isocitrate dehydrogenase: icd. Alternatively: Isocitrate + NAD+ <=> 2-Oxoglutarate + CO2 + NADH + H+ (R00709, EC 1.1.1.41). Catalysed by isocitrate dehydrogenase (NAD+): IPV69_00945.
Step 4: 2-Oxoglutarate + Enzyme N6-(lipoyl)lysine => [Dihydrolipoyllysine-residue succinyltransferase] S-succinyldihydrolipoyllysine. 2-Oxoglutarate + Thiamin diphosphate <=> 3-Carboxy-1-hydroxypropyl-ThPP + CO2 (R00621, EC 1.2.4.2). Catalysed by 2-oxoglutarate dehydrogenase E1 component: IPV69_19675. Then: 3-Carboxy-1-hydroxypropyl-ThPP + Enzyme N6-(lipoyl)lysine <=> [Dihydrolipoyllysine-residue succinyltransferase] S-succinyldihydrolipoyllysine + Thiamin diphosphate (R03316, EC 1.2.4.2). Catalysed by 2-oxoglutarate dehydrogenase E1 component: IPV69_19675. Alternatively: 2-Oxoglutarate + Enzyme N6-(lipoyl)lysine <=> [Dihydrolipoyllysine-residue succinyltransferase] S-succinyldihydrolipoyllysine + CO2 (R01700, EC 1.2.4.2). Catalysed by 2-oxoglutarate dehydrogenase E1 component: IPV69_19675.
Step 5: [Dihydrolipoyllysine-residue succinyltransferase] S-succinyldihydrolipoyllysine <=> Succinyl-CoA + Enzyme N6-(dihydrolipoyl)lysine. Succinyl-CoA + Enzyme N6-(dihydrolipoyl)lysine <=> CoA + [Dihydrolipoyllysine-residue succinyltransferase] S-succinyldihydrolipoyllysine (R02570, EC 2.3.1.61). Catalysed by 2-oxoglutarate dehydrogenase E2 component (dihydrolipoamide succinyltransferase): odhB (IPV69_19670).
Step 6: Enzyme N6-(dihydrolipoyl)lysine <=> Enzyme N6-(lipoyl)lysine. Enzyme N6-(dihydrolipoyl)lysine + NAD+ <=> Enzyme N6-(lipoyl)lysine + NADH + H+ (R07618, EC 1.8.1.4). Catalysed by dihydrolipoyl dehydrogenase: lpdA (IPV69_05350), lpdA (IPV69_22215).
Step 7: Succinyl-CoA <=> Succinate. ATP + Succinate + CoA <=> ADP + Orthophosphate + Succinyl-CoA (R00405, EC 6.2.1.5). Catalysed by succinyl-CoA synthetase alpha subunit: sucD (IPV69_03675); succinyl-CoA synthetase beta subunit: sucC (IPV69_14690).
Step 8: Succinate <=> Fumarate. Quinone + Succinate <=> Hydroquinone + Fumarate (R02164, EC 1.3.5.1). Catalysed by succinate dehydrogenase flavoprotein subunit: sdhA (IPV69_09685); succinate dehydrogenase iron-sulfur subunit: sdhB (IPV69_24210); succinate dehydrogenase cytochrome b subunit: IPV69_09670.
Step 9: Fumarate <=> (S)-Malate. (S)-Malate <=> Fumarate + H2O (R01082, EC 4.2.1.2). Catalysed by fumarate hydratase, class II: IPV69_23225.
Step 10: (S)-Malate <=> Oxaloacetate. (S)-Malate + NAD+ <=> Oxaloacetate + NADH + H+ (R00342, EC 1.1.1.37). Catalysed by malate dehydrogenase: mdh (IPV69_18990).

## Pyruvate oxidation, pyruvate => acetyl-CoA (module M00307, complete in this genome)
Step 1: Pyruvate + Thiamin diphosphate => 2-(alpha-Hydroxyethyl)thiamine diphosphate. Pyruvate + Thiamin diphosphate <=> 2-(alpha-Hydroxyethyl)thiamine diphosphate + CO2 (R00014, EC 1.2.4.1). Catalysed by pyruvate dehydrogenase E1 component subunit alpha: IPV69_22235; pyruvate dehydrogenase E1 component subunit beta: IPV69_22230.
Step 2: 2-(alpha-Hydroxyethyl)thiamine diphosphate + Enzyme N6-(lipoyl)lysine <=> [Dihydrolipoyllysine-residue acetyltransferase] S-acetyldihydrolipoyllysine + Thiamin diphosphate (R03270, EC 1.2.4.1). Catalysed by pyruvate dehydrogenase E1 component subunit alpha: IPV69_22235; pyruvate dehydrogenase E1 component subunit beta: IPV69_22230.
Step 3: [Dihydrolipoyllysine-residue acetyltransferase] S-acetyldihydrolipoyllysine <=> Acetyl-CoA + Enzyme N6-(dihydrolipoyl)lysine. Acetyl-CoA + Enzyme N6-(dihydrolipoyl)lysine <=> CoA + [Dihydrolipoyllysine-residue acetyltransferase] S-acetyldihydrolipoyllysine (R02569, EC 2.3.1.12). Catalysed by pyruvate dehydrogenase E2 component (dihydrolipoyllysine-residue acetyltransferase): IPV69_05125, IPV69_22225.
  Alternative to steps 1-3: Pyruvate => Acetyl-CoA. Pyruvate + CoA + NAD+ <=> Acetyl-CoA + CO2 + NADH + H+ (R00209, EC 1.2.1.104). Catalysed by pyruvate dehydrogenase E1 component subunit alpha: IPV69_22235; pyruvate dehydrogenase E1 component subunit beta: IPV69_22230; dihydrolipoyl dehydrogenase: lpdA; pyruvate dehydrogenase E2 component (dihydrolipoyllysine-residue acetyltransferase): IPV69_05125, IPV69_22225.
Step 4: Enzyme N6-(dihydrolipoyl)lysine <=> Enzyme N6-(lipoyl)lysine. Reaction R07618 (lpdA), as in step 6 of module M00009.

## Further reactions
  Oxaloacetate => Phosphoenolpyruvate. GTP + Oxaloacetate <=> GDP + Phosphoenolpyruvate + CO2 (R00431, EC 4.1.1.32). Catalysed by phosphoenolpyruvate carboxykinase (GTP): IPV69_20055.
  Oxaloacetate => Phosphoenolpyruvate. ITP + Oxaloacetate <=> IDP + Phosphoenolpyruvate + CO2 (R00726, EC 4.1.1.32). Catalysed by phosphoenolpyruvate carboxykinase (GTP): IPV69_20055.
  Pyruvate => Oxaloacetate. ATP + Pyruvate + HCO3- <=> ADP + Orthophosphate + Oxaloacetate (R00344, EC 6.4.1.1). Catalysed by pyruvate carboxylase: IPV69_14935.

## Modules complete in this genome
  Citrate cycle, first carbon oxidation, oxaloacetate => 2-oxoglutarate (M00010)
  Citrate cycle, second carbon oxidation, 2-oxoglutarate => oxaloacetate (M00011)
  Citrate cycle (TCA cycle, Krebs cycle) (M00009)
  Pyruvate oxidation, pyruvate => acetyl-CoA (M00307)
